Pentose phosphate pathway - Brachybacterium halotolerans subsp. kimchii
KEGG pathway bhh00030
Organism: Brachybacterium halotolerans subsp. kimchii (Prokaryotes > Bacteria > Actinomycetota > Brachybacterium)
Derived from the reference map by orthology, which does not show that the pathway is active here.
Class: Metabolism > Carbohydrate metabolism

## Pentose phosphate pathway, non-oxidative phase, fructose-6P => ribose-5P (module M00007, complete in this genome)
Step 1: D-Fructose 6-phosphate + D-Glyceraldehyde 3-phosphate <=> D-Erythrose 4-phosphate + D-Xylulose 5-phosphate (R01067, EC 2.2.1.1). Catalysed by transketolase: tkt (Bra3105_02710).
Step 2: D-Erythrose 4-phosphate + D-Fructose 6-phosphate <=> Sedoheptulose 7-phosphate + D-Glyceraldehyde 3-phosphate. Sedoheptulose 7-phosphate + D-Glyceraldehyde 3-phosphate <=> D-Erythrose 4-phosphate + D-Fructose 6-phosphate (R08575, EC 2.2.1.2). Catalysed by transaldolase: tal (Bra3105_02715).
Step 3: Sedoheptulose 7-phosphate + D-Glyceraldehyde 3-phosphate <=> D-Ribose 5-phosphate + D-Xylulose 5-phosphate (R01641, EC 2.2.1.1). Catalysed by transketolase: tkt.
Step 4: D-Xylulose 5-phosphate <=> D-Ribulose 5-phosphate. D-Ribulose 5-phosphate <=> D-Xylulose 5-phosphate (R01529, EC 5.1.3.1). Catalysed by ribulose-phosphate 3-epimerase: rpe (Bra3105_02255).
Step 5: D-Ribulose 5-phosphate <=> D-Ribose 5-phosphate. D-Ribose 5-phosphate <=> D-Ribulose 5-phosphate (R01056, EC 5.3.1.6). Catalysed by ribose 5-phosphate isomerase B: Bra3105_04435, Bra3105_09100, Bra3105_11335.

## Pentose phosphate pathway (Pentose phosphate cycle) (module M00004, partly present)
Step 1: beta-D-Glucose 6-phosphate => D-Glucono-1,5-lactone 6-phosphate. beta-D-Glucose 6-phosphate + NADP+ <=> D-Glucono-1,5-lactone 6-phosphate + NADPH + H+ (R02736, EC 1.1.1.363, 1.1.1.49). Catalysed by glucose-6-phosphate 1-dehydrogenase: zwf (Bra3105_02720). Alternatively: beta-D-Glucose 6-phosphate + NAD+ <=> D-Glucono-1,5-lactone 6-phosphate + NADH + H+ (R10907, EC 1.1.1.363). Catalysed by glucose-6-phosphate 1-dehydrogenase: zwf.
Step 2: D-Glucono-1,5-lactone 6-phosphate => 6-Phospho-D-gluconate. Reaction R02035. No gene is listed for this step.
Step 3: 6-Phospho-D-gluconate => D-Ribulose 5-phosphate. 6-Phospho-D-gluconate + NADP+ <=> D-Ribulose 5-phosphate + CO2 + NADPH + H+ (R01528, EC 1.1.1.44). Catalysed by 6-phosphogluconate dehydrogenase: gndA (Bra3105_15055). Alternatively: 6-Phospho-D-gluconate + NAD+ <=> D-Ribulose 5-phosphate + CO2 + NADH + H+ (R10221, EC 1.1.1.343). Catalysed by 6-phosphogluconate dehydrogenase: gndA.
Step 4: D-Ribulose 5-phosphate <=> D-Xylulose 5-phosphate. Reaction R01529 (rpe), as in step 4 of module M00007.
Step 5: From the product of step 3: D-Ribulose 5-phosphate <=> D-Ribose 5-phosphate. Reaction R01056 (Bra3105_04435, Bra3105_09100, Bra3105_11335), as in step 5 of module M00007.
Step 6: D-Ribose 5-phosphate + D-Xylulose 5-phosphate <=> Sedoheptulose 7-phosphate + D-Glyceraldehyde 3-phosphate. Reaction R01641 (tkt), as in step 3 of module M00007.
Step 7: Sedoheptulose 7-phosphate + D-Glyceraldehyde 3-phosphate <=> D-Erythrose 4-phosphate + D-Fructose 6-phosphate. Reaction R08575 (tal), as in step 2 of module M00007.
Step 8: D-Erythrose 4-phosphate + D-Xylulose 5-phosphate <=> D-Fructose 6-phosphate + D-Glyceraldehyde 3-phosphate. Reaction R01067 (tkt), as in step 1 of module M00007.
Step 9: D-Fructose 6-phosphate <=> alpha-D-Glucose 6-phosphate. alpha-D-Glucose 6-phosphate <=> D-Fructose 6-phosphate (R13199, EC 5.3.1.9). Catalysed by glucose-6-phosphate isomerase: pgi (Bra3105_04805).
Step 10: alpha-D-Glucose 6-phosphate <=> beta-D-Glucose 6-phosphate (R02739, EC 5.3.1.9). Catalysed by glucose-6-phosphate isomerase: pgi.

## Formaldehyde assimilation, ribulose monophosphate pathway (module M00345, partly present)
Step 1: D-Ribulose 5-phosphate + Formaldehyde <=> D-arabino-Hex-3-ulose 6-phosphate (R05338, EC 4.1.2.43). Catalysed by 3-hexulose-6-phosphate synthase: Bra3105_16385.
Step 2: D-arabino-Hex-3-ulose 6-phosphate <=> D-Fructose 6-phosphate (R05339, EC 5.3.1.27). Catalysed by 6-phospho-3-hexuloisomerase: hxlB (Bra3105_16390).
Step 3: D-Fructose 6-phosphate => D-Fructose 1,6-bisphosphate. Reaction R00756. No gene is listed for this step.
Step 4: D-Fructose 1,6-bisphosphate <=> D-Glyceraldehyde 3-phosphate. D-Fructose 1,6-bisphosphate <=> Glycerone phosphate + D-Glyceraldehyde 3-phosphate (R01068, EC 4.1.2.13). Catalysed by fructose-bisphosphate aldolase, class II: fbaA (Bra3105_07295), Bra3105_13770.

## Further reactions
2-Dehydro-3-deoxy-6-phospho-D-gluconate <=> D-Glyceraldehyde 3-phosphate + Pyruvate (R05605, EC 4.1.2.14). Catalysed by 2-dehydro-3-deoxyphosphogluconate aldolase / (4S)-4-hydroxy-2-oxoglutarate aldolase: Bra3105_12135.
D-Ribose 5-phosphate <=> 5-Phospho-alpha-D-ribose 1-diphosphate. ATP + D-Ribose 5-phosphate <=> AMP + 5-Phospho-alpha-D-ribose 1-diphosphate (R01049, EC 2.7.6.1). Catalysed by ribose-phosphate pyrophosphokinase: Bra3105_03700.
2-Dehydro-3-deoxy-D-gluconate => 2-Dehydro-3-deoxy-6-phospho-D-gluconate. ATP + 2-Dehydro-3-deoxy-D-gluconate <=> ADP + 2-Dehydro-3-deoxy-6-phospho-D-gluconate (R01541, EC 2.7.1.45). Catalysed by 2-dehydro-3-deoxygluconokinase: Bra3105_12140, Bra3105_13580.
D-Xylulose 5-phosphate => D-Glyceraldehyde 3-phosphate. D-Xylulose 5-phosphate + Orthophosphate <=> Acetyl phosphate + D-Glyceraldehyde 3-phosphate + H2O (R01621, EC 4.1.2.9). Catalysed by xylulose-5-phosphate/fructose-6-phosphate phosphoketolase: Bra3105_16770.
D-Fructose 6-phosphate <=> D-Fructose 1,6-bisphosphate. Diphosphate + D-Fructose 6-phosphate <=> Orthophosphate + D-Fructose 1,6-bisphosphate (R00764, EC 2.7.1.90). Catalysed by diphosphate-dependent phosphofructokinase: Bra3105_00485.
alpha-D-Glucose 6-phosphate <=> beta-D-Fructose 6-phosphate (R02740, EC 5.3.1.9). Catalysed by glucose-6-phosphate isomerase: pgi.
D-Gluconic acid => 6-Phospho-D-gluconate. ATP + D-Gluconic acid <=> ADP + 6-Phospho-D-gluconate (R01737, EC 2.7.1.12). Catalysed by gluconokinase: Bra3105_10740.
D-Glucono-1,5-lactone => D-Gluconic acid. D-Glucono-1,5-lactone + H2O <=> D-Gluconic acid (R01519, EC 3.1.1.17). Catalysed by gluconolactonase: Bra3105_09195.
D-Ribose <=> D-Ribose 5-phosphate. ATP + D-Ribose <=> ADP + D-Ribose 5-phosphate (R01051, EC 2.7.1.15). Catalysed by ribokinase: Bra3105_01485, rbsK (Bra3105_16065).
alpha-D-Ribose 1-phosphate <=> D-Ribose 5-phosphate (R01057, EC 5.4.2.2). Catalysed by phosphoglucomutase: pgm (Bra3105_07965).
2-Deoxy-D-ribose 5-phosphate <=> D-Glyceraldehyde 3-phosphate. 2-Deoxy-D-ribose 5-phosphate <=> D-Glyceraldehyde 3-phosphate + Acetaldehyde (R01066, EC 4.1.2.4). Catalysed by deoxyribose-phosphate aldolase: deoC (Bra3105_17175).
Deoxyribose <=> 2-Deoxy-D-ribose 5-phosphate. 2-Deoxy-D-ribose 5-phosphate + ADP <=> Deoxyribose + ATP (R02750, EC 2.7.1.15, 2.7.1.229). Catalysed by ribokinase: Bra3105_01485, rbsK.

## Modules complete in this genome
Glucuronate degradation, glucuronate => pyruvate + glyceraldehyde-3P (M00061)
PRPP biosynthesis, ribose-5P => PRPP (M00005)
Pentose phosphate pathway, non-oxidative phase, fructose-6P => ribose-5P (M00007)
